L-proline biosynthesis in Paecilomyces variotii

Class: Amino-acid biosynthesis. Proteins placed by automatic annotation (unreviewed entries).

Sub-pathway: L-glutamate 5-semialdehyde from L-glutamate
Step 2 of 2: glutamate-5-semialdehyde dehydrogenase (EC 1.2.1.41). Genes: C8Q69DRAFT_511100 (A0A443HHP0)
  L-glutamate 5-semialdehyde + phosphate + NADP(+) = L-glutamyl 5-phosphate + NADPH + H(+) [RHEA:19541]

Sub-pathway: L-glutamate 5-semialdehyde from L-ornithine
Step 1 of 1: ornithine aminotransferase (EC 2.6.1.13). Genes: C8Q69DRAFT_485541 (A0A443I3N2)
  a 2-oxocarboxylate + L-ornithine = L-glutamate 5-semialdehyde + an L-alpha-amino acid [RHEA:13877]

Sub-pathway: L-proline from L-glutamate 5-semialdehyde
Step 1 of 1: pyrroline-5-carboxylate reductase (EC 1.5.1.2). Genes: C8Q69DRAFT_414052 (A0A443I260)
  L-proline + NADP(+) = (S)-1-pyrroline-5-carboxylate + NADPH + 2 H(+) [RHEA:14109]
